UMP biosynthesis via salvage pathway in Plenodomus lingam JN3

Class: Pyrimidine metabolism. Proteins placed by automatic annotation (unreviewed entries).

Sub-pathway: UMP from uridine
Step 1 of 1: uridine/cytidine kinase (EC 2.7.1.48). Genes: LEMA_P035160.1 (E4ZRJ5)
  cytidine + ATP = CMP + ADP + H(+) [RHEA:24674]
  uridine + ATP = UMP + ADP + H(+) [RHEA:16825]
